# 2 > 4 > 5 > 3 > 1 > 2

Organism: Solanum tuberosum
Source: MapMan bin assignment (Mercator4 v7, UniTato)

Genes assigned to this bin (1):
- Soltu.DM.05G000640

Identifier: 2.4.5.3.1.2
Parent bin: Cellular respiration > oxidative phosphorylation > cytochrome c oxidase complex > assembly > copper insertion
